Organism: Halovulum marinum. Proteins placed by automatic annotation (unreviewed entries).

Sub-pathway: D-alanine from L-alanine
Step 1 of 1: alanine racemase (EC 5.1.1.1). Genes: alr (GE300_05010, A0A6L5YZ56)
  L-alanine = D-alanine [RHEA:20249]

Pathway: D-alanine biosynthesis (amino-acid biosynthesis) in Halovulum marinum.
